MapMan bin: DNA damage response > BRCC DNA-damage response complex > BRCC45 component
Species: Arabidopsis thaliana
Database: MapMan bin assignment (Mercator4 X4, Ensembl Plants 39)
Identifier: 14.3.3
Parent bin: DNA damage response > BRCC DNA-damage response complex

Genes assigned to this bin (1):
- AT5G42470 (BRCA1-A complex subunit BRE-like protein)
